Atrazine degradation - Hyphococcus formosus
KEGG pathway hfo00791
Organism: Hyphococcus formosus (Prokaryotes > Bacteria > Alphaproteobacteria > Hyphococcus)
Derived from the reference map by orthology, which does not show that the pathway is active here.
Only part of this genome's gene assignments is listed here.
Class: Metabolism > Xenobiotics biodegradation and metabolism

[Reactions]
Urea => CO2. Urea + H2O <=> CO2 + 2 Ammonia (R00131, EC 3.5.1.5). Catalysed by urease subunit alpha: ureC (ABFZ83_00440).
Urea => HCO3-. Urea + 2 H2O <=> HCO3- + 2 Ammonia (R13420, EC 3.5.1.5). Catalysed by urease subunit alpha: ureC.
